A KEGG organism pathway
Organism: Pantoea stewartii subsp. stewartii (Prokaryotes > Bacteria > Enterobacteria > Pantoea)
Projected from a reference pathway through KEGG orthologs, so not all of it need apply to this organism.

Reaction sequence 1
Step 1: Choline => Betaine aldehyde. Choline + Acceptor <=> Betaine aldehyde + Reduced acceptor (R01025, EC 1.1.99.1). Catalysed by choline dehydrogenase: DSJ_15135.
Step 2: Betaine aldehyde => Betaine. Betaine aldehyde + NAD+ + H2O <=> Betaine + NADH + 2 H+ (R02565, EC 1.2.1.8). Catalysed by betaine-aldehyde dehydrogenase: DSJ_15130. Alternatively: Betaine aldehyde + NADP+ + H2O <=> Betaine + NADPH + 2 H+ (R02566, EC 1.2.1.8). Catalysed by betaine-aldehyde dehydrogenase: DSJ_15130.

Reaction sequence 2 (genes listed for only part of it)
Step 1: Tetrahydrofolate <=> 5,10-Methylenetetrahydrofolate. 5,10-Methylenetetrahydrofolate + Glycine + H2O <=> Tetrahydrofolate + L-Serine (R00945, EC 2.1.2.1). Catalysed by glycine hydroxymethyltransferase: DSJ_07445.
Step 2: 5,10-Methylenetetrahydrofolate <=> 5,10-Methenyltetrahydrofolate. 5,10-Methylenetetrahydrofolate + NADP+ <=> 5,10-Methenyltetrahydrofolate + NADPH (R01220, EC 1.5.1.5). Catalysed by methylenetetrahydrofolate dehydrogenase (NADP+) / methenyltetrahydrofolate cyclohydrolase: DSJ_18670.
Step 3: 5,10-Methenyltetrahydrofolate <=> 10-Formyltetrahydrofolate. 5,10-Methenyltetrahydrofolate + H2O <=> 10-Formyltetrahydrofolate + H+ (R01655, EC 3.5.4.9). Catalysed by methylenetetrahydrofolate dehydrogenase (NADP+) / methenyltetrahydrofolate cyclohydrolase: DSJ_18670.
Step 4: 10-Formyltetrahydrofolate <=> Tetrahydrofolate. Reaction R00943. No gene is listed for this step.

Further reactions
L-Methionine => S-Adenosyl-L-methionine. Orthophosphate + Diphosphate + S-Adenosyl-L-methionine <=> ATP + L-Methionine + H2O (R00177, EC 2.5.1.6). Catalysed by S-adenosylmethionine synthetase: DSJ_04675.
Tetrahydrofolate <=> 5,10-Methylenetetrahydrofolate. [Protein]-S8-aminomethyldihydrolipoyllysine + Tetrahydrofolate <=> Dihydrolipoylprotein + 5,10-Methylenetetrahydrofolate + Ammonia (R04125, EC 2.1.2.10). Catalysed by glycine cleavage system T protein (aminomethyltransferase): gcvT (DSJ_04785).
5,10-Methylenetetrahydrofolate <=> Dihydrofolate. dUMP + 5,10-Methylenetetrahydrofolate <=> Dihydrofolate + dTMP (R02101, EC 2.1.1.45). Catalysed by thymidylate synthase: DSJ_04935.
Dihydrofolate <=> Tetrahydrofolate. Tetrahydrofolate + NAD+ <=> Dihydrofolate + NADH + H+ (R00936, EC 1.5.1.3). Catalysed by dihydrofolate reductase: folA (DSJ_06060).
Dihydrofolate <=> Tetrahydrofolate. Tetrahydrofolate + NADP+ <=> Dihydrofolate + NADPH + H+ (R00939, EC 1.5.1.3). Catalysed by dihydrofolate reductase: folA.
5,10-Methenyltetrahydrofolate => Folinic acid. Folinic acid <=> 5,10-Methenyltetrahydrofolate + H2O (R02300, EC 2.1.2.10). Catalysed by glycine cleavage system T protein (aminomethyltransferase): gcvT.
Folinic acid => 5,10-Methenyltetrahydrofolate. ATP + Folinic acid + H+ <=> ADP + Orthophosphate + 5,10-Methenyltetrahydrofolate (R02301, EC 6.3.3.2). Catalysed by 5-formyltetrahydrofolate cyclo-ligase: DSJ_04750.
5,10-Methenyltetrahydrofolate => Tetrahydrofolate. 5'-Phosphoribosylglycinamide + 5,10-Methenyltetrahydrofolate + H2O <=> 5'-Phosphoribosyl-N-formylglycinamide + Tetrahydrofolate (R04326, EC 2.1.2.2). Catalysed by phosphoribosylglycinamide formyltransferase 1: DSJ_07805.
10-Formyltetrahydrofolate => Tetrahydrofolate. 10-Formyltetrahydrofolate + H2O <=> Formate + Tetrahydrofolate (R00944, EC 3.5.1.10). Catalysed by formyltetrahydrofolate deformylase: DSJ_14745.
10-Formyltetrahydrofolate <=> Tetrahydrofolate. 10-Formyltetrahydrofolate + 5'-Phosphoribosylglycinamide <=> Tetrahydrofolate + 5'-Phosphoribosyl-N-formylglycinamide (R04325, EC 2.1.2.2). Catalysed by phosphoribosylglycinamide formyltransferase 1: DSJ_07805.
10-Formyltetrahydrofolate <=> Tetrahydrofolate. 10-Formyltetrahydrofolate + 1-(5'-Phosphoribosyl)-5-amino-4-imidazolecarboxamide <=> Tetrahydrofolate + 1-(5'-Phosphoribosyl)-5-formamido-4-imidazolecarboxamide (R04560, EC 2.1.2.3). Catalysed by phosphoribosylaminoimidazolecarboxamide formyltransferase / IMP cyclohydrolase: DSJ_01870.
L-Homocysteine => L-Methionine. S-Methyl-L-methionine + L-Homocysteine <=> 2 L-Methionine (R11063, EC 2.1.1.10). Catalysed by homocysteine S-methyltransferase: DSJ_06935.
Folate => Tetrahydrofolate. Tetrahydrofolate + 2 NAD+ <=> Folate + 2 NADH + 2 H+ (R00937, EC 1.5.1.3). Catalysed by dihydrofolate reductase: folA.
Folate => Tetrahydrofolate. Tetrahydrofolate + 2 NADP+ <=> Folate + 2 NADPH + 2 H+ (R00940, EC 1.5.1.3). Catalysed by dihydrofolate reductase: folA.
Folate <=> Dihydrofolate. Dihydrofolate + NAD+ <=> Folate + NADH + H+ (R02235, EC 1.5.1.3). Catalysed by dihydrofolate reductase: folA.
Folate <=> Dihydrofolate. Dihydrofolate + NADP+ <=> Folate + NADPH + H+ (R02236, EC 1.5.1.3). Catalysed by dihydrofolate reductase: folA.

Other genes on the map
DSJ_04795: glycine dehydrogenase (aminomethyl-transferring) [K00281; EC 1.4.4.2]
DSJ_06380: dihydrolipoyl dehydrogenase [K00382; EC 1.8.1.4]
DSJ_04790: glycine cleavage system protein H [K02437]

Name of this pathway: One carbon pool by folate - Pantoea stewartii subsp. stewartii
KEGG pathway pstw00670
Class: Metabolism > Metabolism of cofactors and vitamins

Modules complete in this genome
Tetrahydrofolate biosynthesis, GTP => THF (M00126)
Betaine biosynthesis, choline => betaine (M00555)
Glycine cleavage system (M00621)
